Glutamate metabolism in Bacillus aurantiacus DSM 18675
Subsystem of EMBL GEMs Bacillus aurantiacus DSM 18675, a genome-scale metabolic model of Bacillus aurantiacus DSM 18675. It holds 5 reactions and 6 genes.
The model file names no subsystems; reactions are grouped by the subsystem or pathway that their identifiers have in BiGG, VMH, KEGG or MetaCyc, so a group may be only a fragment of its pathway.

1. Glutamine synthetase (GLNS), EC 6.3.1.2
   ATP + L-Glutamate + Ammonium => ADP + L-Glutamine + H+ + Phosphate  (cytosol)
   Genes: WP_026689808.1

2. Glutaminase (GLUN), EC 6.3.5.5
   L-Glutamine + H2O => L-Glutamate + Ammonium  (cytosol)
   Genes: WP_035186846.1

3. Glutamate dehydrogenase  NAD (GLUDxi), EC 1.4.1.4
   L-Glutamate + H2O + NAD+ => 2-Oxoglutarate + H+ + NADH + Ammonium  (cytosol)
   Genes: WP_026689456.1 or WP_026691141.1

4. Glutamate dehydrogenase (NADP) (GLUDy), EC 1.4.1.4
   L-Glutamate + H2O + NADP+ <=> 2-Oxoglutarate + H+ + NADPH + Ammonium  (cytosol)
   Genes: WP_026691141.1

5. Glutamate synthase (NADPH) (GLUSy), EC 1.4.1.13
   2-Oxoglutarate + L-Glutamine + H+ + NADPH => 2 L-Glutamate + NADP+  (cytosol)
   Genes: WP_026691738.1 and WP_026691739.1

Genes: WP_026689808.1, WP_026689456.1, WP_026691141.1, WP_035186846.1, WP_026691738.1, WP_026691739.1